Pathway: Dorso-ventral axis formation - Canis lupus familiaris (dog)
KEGG pathway cfa04320
Organism: Canis lupus familiaris (dog) (Eukaryotes > Animals > Mammals > Carnivora)
Derived from the reference map by orthology, which does not show that the pathway is active here.
Class: Organismal Systems > Development and regeneration

Interactions and regulation (reference wiring, genes placed by orthology)
Key: -> activation, -| inhibition, => induced expression, =| repressed expression, --- binding, -+- dissociation, ..> indirect effect, -/- lost interaction, ... state change.
EGFR -> GRB2
SOS1/SOS2 --- GRB2
KRAS --- GRB2
KRAS -> BRAF
BRAF phosphorylates MAP2K1
MAP2K1 phosphorylates MAPK3/MAPK1
MAPK3/MAPK1 phosphorylates ETS1/111094784 [ETS1]
MAPK3/MAPK1 -| ETV7/ETV6

Genes
SPIRE2 (100855499): spire [K02098]
SPIRE1 (490562): spire [K02098]
PIWIL1 (477440): piwi-like protein 1 isoform X1 [K02156]
PIWIL4 (485123): piwi-like protein 4 [K02156]
PIWIL2 (486125): piwi-like protein 2 isoform X1 [K02156]
486307: piwi-like protein 1 isoform X5 [K02156]
FMN2 (490366): LOW QUALITY PROTEIN: formin-2 isoform X5 [K02184]
NOTCH1 (480676): neurogenic locus notch homolog protein 1 [K02599]
CPEB1 (100683974): cytoplasmic polyadenylation element-binding protein 1 isoform X3 [K02602]
CPEB4 (479287): cytoplasmic polyadenylation element-binding protein 4 isoform X17 [K02602]
CPEB3 (486801): cytoplasmic polyadenylation element-binding protein 3 isoform X1 [K02602]
CPEB2 (488821): cytoplasmic polyadenylation element-binding protein 2 isoform X40 [K02602]
111094784: LOW QUALITY PROTEIN: protein C-ets-1-like [K02678]
ETS1 (489287): protein C-ets-1 isoform X3 [K02678]
SOS1 (483042): son of sevenless homolog 1 (Drosophila) [K03099]
SOS2 (490682): son of sevenless homolog 2 isoform X1 [K03099]
ETV7 (481764): transcription factor ETV7 isoform X1 [K03211]
ETV6 (486685): transcription factor ETV6 isoform X2 [K03211]
EGFR (404306): epidermal growth factor receptor isoform X1 [K04361; EC 2.7.10.1]
GRB2 (483312): growth factor receptor-bound protein 2 [K04364]
BRAF (475526): serine/threonine-protein kinase B-raf isoform X1 [K04365; EC 2.7.11.1]
MAP2K1 (478347): dual specificity mitogen-activated protein kinase kinase 1 [K04368; EC 2.7.12.2]
MAPK3 (100855877): mitogen-activated protein kinase 3 [K04371; EC 2.7.11.24]
MAPK1 (477575): mitogen-activated protein kinase 1 [K04371; EC 2.7.11.24]
MAPK3 (479790): mitogen-activated protein kinase 3 [K04371; EC 2.7.11.24]
KRAS (403871): GTPase KRas isoform X1 [K07827]
NOTCH2 (483148): neurogenic locus notch homolog protein 2 isoform X1 [K20994]
NOTCH3 (610439): neurogenic locus notch homolog protein 3 [K20995]
NOTCH4 (481726): neurogenic locus notch homolog protein 4 isoform X1 [K20996]
